Organism: Panicum hallii
Source: MapMan bin assignment (PLAZA 5.0)

Genes assigned to this bin (2):
- Pahal.2G165800
- Pahal.3G162500

MapMan bin: Vesicle trafficking > post-Golgi trafficking > vesicle tethering > HOPS/CORVET tethering complexes > component VPS33
Identifier: 22.3.4.9.4
Parent bin: Vesicle trafficking > post-Golgi trafficking > vesicle tethering > HOPS/CORVET tethering complexes
